External stimuli response > pathogen > pattern-triggered immunity (PTI) network > nematode elicitor response
Helianthus annuus, MapMan bin assignment (PLAZA 5.0)

Identifier: 26.9.1.3
Parent bin: External stimuli response > pathogen > pattern-triggered immunity (PTI) network
Child terms with annotated genes: External stimuli response > pathogen > pattern-triggered immunity (PTI) network > nematode elicitor response > receptor protein kinase (NILR) (2)

External stimuli response > pathogen > pattern-triggered immunity (PTI) network > nematode elicitor response > receptor protein kinase (NILR) (2):
HanXRQChr16g0502551, HanXRQChr02g0042531
